Organism: Homo sapiens

Components:
1. VPS26A (Vacuolar protein sorting-associated protein 26A, UniProt O75436)
2. TAS2R19 (Taste receptor type 2 member 19, UniProt P59542)
3. VPS26B (Vacuolar protein sorting-associated protein 26B, UniProt Q4G0F5)
4. LRRC73 (Leucine-rich repeat-containing protein 73, UniProt Q5JTD7)
5. FKBP15 (FK506-binding protein 15, UniProt Q5T1M5)
6. CFAP20DC (Protein CFAP20DC, UniProt Q6ZVT6)
7. TBC1D5 (TBC1 domain family member 5, UniProt Q92609)
8. ANKRD27 (Ankyrin repeat domain-containing protein 27, UniProt Q96NW4)
9. VPS35 (Vacuolar protein sorting-associated protein 35, UniProt Q96QK1)
10. VPS29 (Vacuolar protein sorting-associated protein 29, UniProt Q9UBQ0)

hu.MAP: huMAP3_13244.1
Evidence: machine learning method evidence used in automatic assertion (ECO:0008004)

Complex: Predicted complex ANKRD27-CFAP20DC-FKBP15-LRRC73 and others
Complex Portal accession: CPX-12885